A KEGG organism pathway
Organism: Agelaius tricolor (tricolored blackbird) (Eukaryotes > Animals > Birds > Passeriformes)
Derived from the reference map by orthology, which does not show that the pathway is active here.
Only part of this genome's gene assignments is listed here.

## Reactions
Phenylpyruvate <=> L-Phenylalanine. L-Phenylalanine + 2-Oxoglutarate <=> Phenylpyruvate + L-Glutamate (R00694, EC 2.6.1.1, 2.6.1.5). Catalysed by tyrosine aminotransferase: TAT (139596552); aspartate aminotransferase, cytoplasmic: GOT1 (139599226); aspartate aminotransferase, mitochondrial: GOT2 (139596343).
L-Phenylalanine => Phenylpyruvate. L-Phenylalanine + H2O + Oxygen <=> Phenylpyruvate + Ammonia + Hydrogen peroxide (R00689, EC 1.4.3.2). Catalysed by L-amino-acid oxidase: IL4I1 (139586618).
L-Phenylalanine => Phenethylamine. L-Phenylalanine <=> Phenethylamine + CO2 (R00699, EC 4.1.1.28). Catalysed by aromatic-L-amino-acid/L-tryptophan decarboxylase: DDC (139603836).
Phenethylamine <=> Phenylacetaldehyde. Phenethylamine + Oxygen + H2O <=> Phenylacetaldehyde + Ammonia + Hydrogen peroxide (R02613, EC 1.4.3.21, 1.4.3.4). Catalysed by monoamine oxidase: MAOB (139591565), 139591566; primary-amine oxidase: 139601797.
L-Phenylalanine => L-Tyrosine. Tetrahydrobiopterin + L-Phenylalanine + Oxygen <=> Dihydrobiopterin + L-Tyrosine + H2O (R01795, EC 1.14.16.1). Catalysed by phenylalanine-4-hydroxylase: PAH (139587792).

Name of this pathway: Phenylalanine metabolism - Agelaius tricolor (tricolored blackbird)
KEGG pathway atrc00360
Class: Metabolism > Amino acid metabolism
